MapMan bin: Vesicle trafficking > Golgi-ER retrograde trafficking > vesicle tethering > DSL1 tethering complex > component MAG2
Species: Physcomitrium patens
Database: MapMan bin assignment (PLAZA 5.0)
Identifier: 22.2.3.2.1
Parent bin: Vesicle trafficking > Golgi-ER retrograde trafficking > vesicle tethering > DSL1 tethering complex

Genes assigned to this bin (1):
- LOC112281709 (RINT1-like protein MAG2)
